Pathway: Exopolysaccharide biosynthesis - Haloterrigena salifodinae
KEGG pathway hsal00543
Organism: Haloterrigena salifodinae (Prokaryotes > Archaea > Methanobacteriota > Haloterrigena)
Projected from a reference pathway through KEGG orthologs, so not all of it need apply to this organism.
Class: Metabolism > Glycan biosynthesis and metabolism

Extracellular polysaccharides or exopolysaccharides (EPS) are diverse macromolecules synthesized by microorganisms and secreted into the surrounding environment. Major parts of biofilms for bacterial communities are formed by exopolysaccharides, such as colonic acid, alginate, Psl polysaccharide, poly-N-acetyl-glucosamine and vibrio polysaccharide. Other examples of EPSs include amylovoran and stewartan in plant-pathogenic bacteria, as well as industrially used xanthan.

Genes:
- cysE (JMJ58_09530): serine O-acetyltransferase [K00640; EC 2.3.1.30]
